# Protein homeostasis > autophagy > initiation complex > accessory component ATG101

Organism: Erigeron canadensis
Source: MapMan bin assignment (PLAZA 5.0)

Genes assigned to this bin (1):
- ECA238G1636

Identifier: 19.3.1.4
Parent bin: Protein homeostasis > autophagy > initiation complex
